A KEGG organism pathway
Organism: Macaca nemestrina (pig-tailed macaque) (Eukaryotes > Animals > Mammals > Primates)
Derived from the reference map by orthology, which does not show that the pathway is active here.

[Reactions]
- Phenylpyruvate <=> L-Phenylalanine. L-Phenylalanine + 2-Oxoglutarate <=> Phenylpyruvate + L-Glutamate (R00694, EC 2.6.1.1, 2.6.1.5). Catalysed by tyrosine aminotransferase: TAT (105491302); aspartate aminotransferase, cytoplasmic: GOT1L1 (105476577), GOT1 (105478419); aspartate aminotransferase, mitochondrial: GOT2 (105491499).
- 3-(4-Hydroxyphenyl)pyruvate <=> L-Tyrosine. L-Tyrosine + 2-Oxoglutarate <=> 3-(4-Hydroxyphenyl)pyruvate + L-Glutamate (R00734, EC 2.6.1.1, 2.6.1.5). Catalysed by tyrosine aminotransferase: TAT; aspartate aminotransferase, cytoplasmic: GOT1L1, GOT1; aspartate aminotransferase, mitochondrial: GOT2.
- L-Phenylalanine => Phenylpyruvate. L-Phenylalanine + H2O + Oxygen <=> Phenylpyruvate + Ammonia + Hydrogen peroxide (R00689, EC 1.4.3.2). Catalysed by L-amino-acid oxidase: IL4I1 (105497172).
- L-Phenylalanine => L-Tyrosine. Tetrahydrobiopterin + L-Phenylalanine + Oxygen <=> Dihydrobiopterin + L-Tyrosine + H2O (R01795, EC 1.14.16.1). Catalysed by phenylalanine-4-hydroxylase: PAH (105493809).
- L-Tyrosine => 3-(4-Hydroxyphenyl)pyruvate. L-Tyrosine + H2O + Oxygen <=> 3-(4-Hydroxyphenyl)pyruvate + Ammonia + Hydrogen peroxide (R00729, EC 1.4.3.2). Catalysed by L-amino-acid oxidase: IL4I1.

The pathway described above: Phenylalanine, tyrosine and tryptophan biosynthesis - Macaca nemestrina (pig-tailed macaque)
KEGG pathway mni00400
Class: Metabolism > Amino acid metabolism
